IMP biosynthesis via de novo pathway in Alteraurantiacibacter buctensis

Class: Purine metabolism. Proteins placed by automatic annotation (unreviewed entries).

Sub-pathway: IMP from 5-formamido-1-(5-phospho-D-ribosyl)imidazole-4-carboxamide
Step 1 of 1: IMP cyclohydrolase (EC 3.5.4.10); phosphoribosylaminoimidazolecarboxamide formyltransferase (EC 2.1.2.3). Genes: purH (GRI99_02150, A0A844YTJ4)
  IMP + H2O = 5-formamido-1-(5-phospho-D-ribosyl)imidazole-4-carboxamide [RHEA:18445]
  (6R)-10-formyltetrahydrofolate + 5-amino-1-(5-phospho-beta-D-ribosyl)imidazole-4-carboxamide = 5-formamido-1-(5-phospho-D-ribosyl)imidazole-4-carboxamide + (6S)-5,6,7,8-tetrahydrofolate [RHEA:22192]

Sub-pathway: N(1)-(5-phospho-D-ribosyl)glycinamide from 5-phospho-alpha-D-ribose 1-diphosphate
Step 1 of 2: amidophosphoribosyltransferase (EC 2.4.2.14). Genes: purF (GRI99_08170, A0A844YZW0)
  5-phospho-beta-D-ribosylamine + L-glutamate + diphosphate = 5-phospho-alpha-D-ribose 1-diphosphate + L-glutamine + H2O [RHEA:14905]
Step 2 of 2: phosphoribosylamine--glycine ligase (EC 6.3.4.13). Genes: purD (GRI99_02300, A0A844YUC0)
  5-phospho-beta-D-ribosylamine + glycine + ATP = N(1)-(5-phospho-beta-D-ribosyl)glycinamide + ADP + phosphate + H(+) [RHEA:17453]

Sub-pathway: N(2)-formyl-N(1)-(5-phospho-D-ribosyl)glycinamide from N(1)-(5-phospho-D-ribosyl)glycinamide (10-formyl THF route)
Step 1 of 1: phosphoribosylglycinamide formyltransferase 1 (EC 2.1.2.2). Genes: purN (GRI99_10380, A0A844YZ37)
  N(1)-(5-phospho-beta-D-ribosyl)glycinamide + (6R)-10-formyltetrahydrofolate = N(2)-formyl-N(1)-(5-phospho-beta-D-ribosyl)glycinamide + (6S)-5,6,7,8-tetrahydrofolate + H(+) [RHEA:15053]

Sub-pathway: 5-amino-1-(5-phospho-D-ribosyl)imidazole from N(2)-formyl-N(1)-(5-phospho-D-ribosyl)glycinamide
Step 1 of 2: phosphoribosylformylglycinamidine synthase (EC 6.3.5.3). Genes: purL (GRI99_08560, A0A844YXK4), purS (GRI99_10455, A0A844YYF1)
  N(2)-formyl-N(1)-(5-phospho-beta-D-ribosyl)glycinamide + L-glutamine + ATP + H2O = 2-formamido-N(1)-(5-O-phospho-beta-D-ribosyl)acetamidine + L-glutamate + ADP + phosphate + H(+) [RHEA:17129]
Step 1 of 2: phosphoribosylformylglycinamidine synthase (EC 6.3.5.3); glutaminase (EC 3.5.1.2). Genes: purQ (GRI99_10450, A0A844YUP3)
  N(2)-formyl-N(1)-(5-phospho-beta-D-ribosyl)glycinamide + L-glutamine + ATP + H2O = 2-formamido-N(1)-(5-O-phospho-beta-D-ribosyl)acetamidine + L-glutamate + ADP + phosphate + H(+) [RHEA:17129]
  L-glutamine + H2O = L-glutamate + NH4(+) [RHEA:15889]
Step 2 of 2: phosphoribosylformylglycinamidine cyclo-ligase (EC 6.3.3.1). Genes: purM (GRI99_10385, A0A844YXX6)
  2-formamido-N(1)-(5-O-phospho-beta-D-ribosyl)acetamidine + ATP = 5-amino-1-(5-phospho-beta-D-ribosyl)imidazole + ADP + phosphate + H(+) [RHEA:23032]

Sub-pathway: 5-amino-1-(5-phospho-D-ribosyl)imidazole-4-carboxylate from 5-amino-1-(5-phospho-D-ribosyl)imidazole (N5-CAIR route)
Step 1 of 2: 5-(carboxyamino)imidazole ribonucleotide synthase (EC 6.3.4.18). Genes: purK (GRI99_02985, A0A844YUQ4)
  5-amino-1-(5-phospho-beta-D-ribosyl)imidazole + hydrogencarbonate + ATP = 5-carboxyamino-1-(5-phospho-D-ribosyl)imidazole + ADP + phosphate + 2 H(+) [RHEA:19317]
Step 2 of 2: 5-(carboxyamino)imidazole ribonucleotide mutase (EC 5.4.99.18). Genes: purE (GRI99_02990, A0A844YST6)
  5-carboxyamino-1-(5-phospho-D-ribosyl)imidazole + H(+) = 5-amino-1-(5-phospho-D-ribosyl)imidazole-4-carboxylate [RHEA:13193]

Sub-pathway: 5-amino-1-(5-phospho-D-ribosyl)imidazole-4-carboxamide from 5-amino-1-(5-phospho-D-ribosyl)imidazole-4-carboxylate
Step 1 of 2: phosphoribosylaminoimidazolesuccinocarboxamide synthase (EC 6.3.2.6). Genes: purC (GRI99_10475, A0A844YYM2)
  5-amino-1-(5-phospho-D-ribosyl)imidazole-4-carboxylate + L-aspartate + ATP = (2S)-2-[5-amino-1-(5-phospho-beta-D-ribosyl)imidazole-4-carboxamido]succinate + ADP + phosphate + 2 H(+) [RHEA:22628]
Step 2 of 2: adenylosuccinate lyase (EC 4.3.2.2). Genes: GRI99_07610 (A0A844YX05)
  (2S)-2-[5-amino-1-(5-phospho-beta-D-ribosyl)imidazole-4-carboxamido]succinate = 5-amino-1-(5-phospho-beta-D-ribosyl)imidazole-4-carboxamide + fumarate [RHEA:23920]
  N(6)-(1,2-dicarboxyethyl)-AMP = fumarate + AMP [RHEA:16853]
